Glycine cleavage in Phormidium yuhuli AB48

Genome GCF_023983615.1 (Cyanobacteriota); 5 of 5 orthologous groups present.

- GcvP1, Glycine cleavage system protein P (pyridoxal-binding), N-terminal domain (COG0403; EC 1.4.4.2): NEA10_RS19825 (WP_252663079.1, 1016 aa)
  N(6)-[(R)-lipoyl]-L-lysyl-[glycine-cleavage complex H protein] + glycine + H(+) = N(6)-[(R)-S(8)-aminomethyldihydrolipoyl]-L-lysyl-[glycine-cleavage complex H protein] + CO2
- GcvP2, Glycine cleavage system protein P (pyridoxal-binding), C-terminal domain (COG1003; EC 1.4.4.2): NEA10_RS19825 (WP_252663079.1, 1016 aa)
  N(6)-[(R)-lipoyl]-L-lysyl-[glycine-cleavage complex H protein] + glycine + H(+) = N(6)-[(R)-S(8)-aminomethyldihydrolipoyl]-L-lysyl-[glycine-cleavage complex H protein] + CO2
- GcvT, Glycine cleavage system protein T (aminomethyltransferase) (COG0404; EC 2.1.2.10): NEA10_RS13340 (WP_252661095.1, 366 aa)
  N(6)-[(R)-S(8)-aminomethyldihydrolipoyl]-L-lysyl-[protein] + (6S)-5,6,7,8-tetrahydrofolate = N(6)-[(R)-dihydrolipoyl]-L-lysyl-[protein] + (6R)-5,10-methylene-5,6,7,8-tetrahydrofolate + NH4(+)
- GcvH, Glycine cleavage system protein H (lipoate-binding) (COG0509): NEA10_RS12820 (WP_252660884.1, 131 aa)
- Lpd, Dihydrolipoyl dehydrogenase (COG1249; EC 1.8.1.4): NEA10_RS00915 (WP_252663362.1, 514 aa), NEA10_RS06500 (WP_252664526.1, 463 aa), NEA10_RS08055 (WP_252664805.1, 477 aa), NEA10_RS12405 (WP_252660645.1, 448 aa), NEA10_RS17515 (WP_252662632.1, 420 aa)
  N(6)-[(R)-dihydrolipoyl]-L-lysyl-[protein] + NAD(+) = N(6)-[(R)-lipoyl]-L-lysyl-[protein] + NADH + H(+)
